Bacterial cellulose biosynthesis in Pseudooceanicola spongiae

Class: Glycan metabolism. Proteins placed by automatic annotation (unreviewed entries).

Member: cellulose synthase (UDP-forming) (EC 2.4.1.12). Genes: bcsA (F3W81_01240, A0A7L9WHZ9)
  [(1->4)-beta-D-glucosyl](n) + UDP-alpha-D-glucose = [(1->4)-beta-D-glucosyl](n+1) + UDP + H(+) [RHEA:19929]
Other members. Genes: F3W81_01245 (A0A7L9WI58)
